A KEGG organism pathway
Organism: Manis javanica (Malayan pangolin) (Eukaryotes > Animals > Mammals > Pholidota)
Projected from a reference pathway through KEGG orthologs, so not all of it need apply to this organism.

Interactions and regulation (reference wiring, genes placed by orthology)
* Key: -> activation, -| inhibition, => induced expression, =| repressed expression, --- binding, -+- dissociation, ..> indirect effect, -/- lost interaction, ... state change.
* TNF -> TNFRSF1A
* TNFRSF1A -> NFKB1/RELA (indirect effect)
* NFKB1/RELA => IL6
* IL6 -> IL6R
* IL6R => SOCS3 (indirect effect)
* SOCS3 -| IRS1/IRS2
* IRS1/IRS2 -> PIK3CD group (PIK3CD, PIK3CB, PIK3CA, PIK3R2, PIK3R1, PIK3R3)
* PIK3CD group -> AKT2/AKT3/AKT1 (indirect effect)
* AKT2/AKT3/AKT1 -| GSK3A/GSK3B (phosphorylation)
* INS -> INSR
* INSR -> IRS1/IRS2
* LEP -> LEPR
* LEPR -> PRKAA2 group (PRKAA2, PRKAA1, PRKAB2, PRKAB1, PRKAG1, PRKAG3, PRKAG2) (indirect effect)
* D-Glucose -> MLX/MLXIP/MLXIPL
* MLX/MLXIP/MLXIPL => PKLR
* NR1H3 --- RXRA
* the complex of NR1H3 + RXRA => SREBF1
* ADIPOQ -> ADIPOR2/ADIPOR1
* ADIPOQ -> PPARA (indirect effect)
* ADIPOR2/ADIPOR1 -> PRKAA2 group (indirect effect)
* PPARA --- RXRA
* Fatty acid -> PPARA; CDC42; RAC1; TNF; ERN1; EIF2AK3 (indirect effect)
* Fatty acid -> FASLG
* TNF -> MAPK8/MAPK10/MAPK9 (indirect effect)
* MAPK8/MAPK10/MAPK9 -> ITCH (phosphorylation)
* ITCH -> 108398898 [CASP8] (indirect effect)
* 108398898 [CASP8] -> BID
* BID -> CYCS/108393483 [CYC] (indirect effect)
* CYCS/108393483 [CYC] -> CASP3; CASP7 (indirect effect)
* RAC1 -> MAP3K11
* MAP3K11 -> MAPK8/MAPK10/MAPK9 (indirect effect)
* MAPK8/MAPK10/MAPK9 -> FOS/JUN
* CDC42 -> MAP3K11
* EIF2AK3 phosphorylates EIF2S1
* EIF2S1 -> ATF4
* ATF4 -> DDIT3
* DDIT3 -> BCL2L11
* BCL2L11 -> BAX/118969429 [BAX]
* ERN1 -> TRAF2; XBP1
* XBP1 => CEBPA
* TRAF2 -> MAP3K5; IKBKB
* MAP3K5 -> MAPK8/MAPK10/MAPK9
* IKBKB -> NFKB1/RELA
* NFKB1/RELA => IL1B; TNF

Genes
* SDHA (108399099): succinate dehydrogenase [ubiquinone] flavoprotein subunit, mitochondrial isoform X1 [K00234; EC 1.3.5.1]
* SDHB (108393901): succinate dehydrogenase [ubiquinone] iron-sulfur subunit, mitochondrial isoform X1 [K00235; EC 1.3.5.1]
* SDHC (108408255): succinate dehydrogenase cytochrome b560 subunit, mitochondrial isoform X1 [K00236]
* SDHD (108401545): succinate dehydrogenase [ubiquinone] cytochrome b small subunit, mitochondrial isoform X1 [K00237]
* 108388550: cytochrome b-c1 complex subunit Rieske, mitochondrial [K00411; EC 7.1.1.8]
* UQCRFS1 (118966876): cytochrome b-c1 complex subunit Rieske, mitochondrial [K00411; EC 7.1.1.8]
* CYTB (24019681): cytochrome b [K00412]
* CYC1 (108403707): ubiquinol-cytochrome c reductase cytochrome c1 subunit [K00413]
* UQCRC1 (108409257): ubiquinol-cytochrome c reductase core subunit 1 [K00414]
* UQCRC2 (108385361): ubiquinol-cytochrome c reductase core subunit 2 [K00415]
* UQCRH (108390587): ubiquinol-cytochrome c reductase subunit 6 [K00416]
* UQCRB (108395515): ubiquinol-cytochrome c reductase subunit 7 [K00417]
* UQCRQ (108392351): ubiquinol-cytochrome c reductase subunit 8 [K00418]
* UQCR10 (108407829): ubiquinol-cytochrome c reductase subunit 9 [K00419]
* UQCR11 (108392068): ubiquinol-cytochrome c reductase subunit 10 [K00420]
* PIK3CD (108390365): phosphatidylinositol 4,5-bisphosphate 3-kinase catalytic subunit delta isoform isoform X1 [K00922; EC 2.7.1.153]
* PIK3CB (108400388): phosphatidylinositol 4,5-bisphosphate 3-kinase catalytic subunit beta isoform isoform X3 [K00922; EC 2.7.1.153]
* PIK3CA (108406544): phosphatidylinositol 4,5-bisphosphate 3-kinase catalytic subunit alpha isoform [K00922; EC 2.7.1.153]
* BAX (108400315): apoptosis regulator BAX isoform X2 [K02159]
* 118969429: apoptosis regulator BAX [K02159]
* CASP3 (108389793): caspase-3 [K02187; EC 3.4.22.56]
* COX1 (24019671): cytochrome c oxidase subunit I [K02256; EC 7.1.1.9]
* COX2 (24019672): cytochrome c oxidase subunit II [K02261]
* COX3 (24019675): cytochrome c oxidase subunit III [K02262]
* COX4I1 (108385794): cytochrome c oxidase subunit 4 [K02263]
* COX4I2 (108387521): cytochrome c oxidase subunit 4 [K02263]
* COX5A (108391365): cytochrome c oxidase subunit 5a [K02264]
* COX5B (108401076): cytochrome c oxidase subunit 5b [K02265]
* COX6A1 (108397683): cytochrome c oxidase subunit 6a [K02266]
* COX6A2 (108403648): cytochrome c oxidase subunit 6a [K02266]
* COX6B1 (108401532): cytochrome c oxidase subunit 6b [K02267]
* COX6C (108383998): cytochrome c oxidase subunit 6c [K02268]
* COX7A2 (108392277): cytochrome c oxidase subunit 7a [K02270]
* COX7A1 (108396954): cytochrome c oxidase subunit 7a [K02270]
* COX7A2L (108397556): cytochrome c oxidase subunit 7a [K02270]
* COX7B2 (108384221): cytochrome c oxidase subunit 7b [K02271]
* COX7B (108396709): cytochrome c oxidase subunit 7b [K02271]
* COX7C (108409451): cytochrome c oxidase subunit 7c [K02272]
* 118968529: cytochrome c oxidase subunit 7C, mitochondrial-like [K02272]
* COX8A (108385868): cytochrome c oxidase subunit 8 [K02273]
* NFKB1 (108391706): nuclear factor NF-kappa-B p105 subunit [K02580]
* PIK3R2 (108383561): phosphatidylinositol 3-kinase regulatory subunit beta [K02649]
* PIK3R1 (108390475): phosphatidylinositol 3-kinase regulatory subunit alpha isoform X2 [K02649]
* PIK3R3 (108395975): phosphatidylinositol 3-kinase regulatory subunit gamma isoform X2 [K02649]
* GSK3B (108389003): glycogen synthase kinase-3 beta isoform X1 [K03083; EC 2.7.11.26]
* TNF (108397877): tumor necrosis factor [K03156]
* TNFRSF1A (108387612): tumor necrosis factor receptor superfamily member 1A isoform X1 [K03158]
* TRAF2 (108406827): TNF receptor-associated factor 2 isoform X4 [K03173; EC 2.3.2.27]
* EIF2S1 (108401155): eukaryotic translation initiation factor 2 subunit 1 [K03237]
* NDUFS1 (108402447): NADH-ubiquinone oxidoreductase 75 kDa subunit, mitochondrial [K03934; EC 7.1.1.2]
* NDUFS2 (108408256): NADH dehydrogenase [ubiquinone] iron-sulfur protein 2, mitochondrial isoform X1 [K03935; EC 7.1.1.2]
* NDUFS3 (108404099): NADH dehydrogenase [ubiquinone] iron-sulfur protein 3, mitochondrial [K03936; EC 7.1.1.2]
* NDUFS4 (108394686): NADH dehydrogenase (ubiquinone) Fe-S protein 4 [K03937]
* NDUFS5 (108406936): NADH dehydrogenase (ubiquinone) Fe-S protein 5 [K03938]
* NDUFS6 (108407715): NADH dehydrogenase (ubiquinone) Fe-S protein 6 [K03939]
* NDUFS7 (108399434): NADH dehydrogenase [ubiquinone] iron-sulfur protein 7, mitochondrial isoform X2 [K03940; EC 7.1.1.2]
* NDUFS8 (108405829): NADH dehydrogenase [ubiquinone] iron-sulfur protein 8, mitochondrial isoform X1 [K03941; EC 7.1.1.2]
* NDUFV1 (108405832): NADH dehydrogenase [ubiquinone] flavoprotein 1, mitochondrial [K03942; EC 7.1.1.2]
* NDUFV2 (108404353): NADH dehydrogenase [ubiquinone] flavoprotein 2, mitochondrial isoform X1 [K03943; EC 7.1.1.2]
* NDUFV3 (108392420): NADH dehydrogenase (ubiquinone) flavoprotein 3 [K03944]
* NDUFA1 (108386549): NADH dehydrogenase (ubiquinone) 1 alpha subcomplex subunit 1 [K03945]
* NDUFA2 (108392125): NADH dehydrogenase (ubiquinone) 1 alpha subcomplex subunit 2 [K03946]
* NDUFA3 (108403815): NADH dehydrogenase (ubiquinone) 1 alpha subcomplex subunit 3 [K03947]
* COXFA4L2 (108385815): NADH dehydrogenase (ubiquinone) 1 alpha subcomplex subunit 4 [K03948]
* COXFA4 (108395703): NADH dehydrogenase (ubiquinone) 1 alpha subcomplex subunit 4 [K03948]
* NDUFA5 (108384180): NADH dehydrogenase (ubiquinone) 1 alpha subcomplex subunit 5 [K03949]
* NDUFA6 (108387112): NADH dehydrogenase (ubiquinone) 1 alpha subcomplex subunit 6 [K03950]
* NDUFA7 (108387094): NADH dehydrogenase (ubiquinone) 1 alpha subcomplex subunit 7 [K03951]
* NDUFA8 (108405195): NADH dehydrogenase (ubiquinone) 1 alpha subcomplex subunit 8 [K03952]
* NDUFA9 (108400815): NADH dehydrogenase (ubiquinone) 1 alpha subcomplex subunit 9 [K03953]
* NDUFA10 (108387580): NADH dehydrogenase (ubiquinone) 1 alpha subcomplex subunit 10 [K03954]
* NDUFAB1 (108384650): NADH dehydrogenase (ubiquinone) 1 alpha/beta subcomplex 1, acyl-carrier protein [K03955]
* NDUFA11 (108409225): NADH dehydrogenase (ubiquinone) 1 alpha subcomplex subunit 11 [K03956]
* NDUFB1 (108395154): NADH dehydrogenase (ubiquinone) 1 beta subcomplex subunit 1 [K03957]
* NDUFB2 (108387835): NADH dehydrogenase (ubiquinone) 1 beta subcomplex subunit 2 [K03958]
* NDUFB3 (108404141): NADH dehydrogenase (ubiquinone) 1 beta subcomplex subunit 3 [K03959]
* NDUFB4 (108387218): NADH dehydrogenase (ubiquinone) 1 beta subcomplex subunit 4 [K03960]
* NDUFB5 (108386206): NADH dehydrogenase (ubiquinone) 1 beta subcomplex subunit 5 [K03961]
* NDUFB6 (108400822): NADH dehydrogenase (ubiquinone) 1 beta subcomplex subunit 6 [K03962]
* NDUFB7 (108393976): NADH dehydrogenase (ubiquinone) 1 beta subcomplex subunit 7 [K03963]
* NDUFB8 (118968885): NADH dehydrogenase (ubiquinone) 1 beta subcomplex subunit 8 [K03964]
* NDUFB9 (108392310): NADH dehydrogenase (ubiquinone) 1 beta subcomplex subunit 9 [K03965]
* NDUFB10 (108389266): NADH dehydrogenase (ubiquinone) 1 beta subcomplex subunit 10 [K03966]
* NDUFC1 (108398452): NADH dehydrogenase (ubiquinone) 1 subunit C1 [K03967]
* NDUFC2 (108393411): NADH dehydrogenase (ubiquinone) 1 subunit C2 [K03968]
* ATF4 (108397369): cyclic AMP-dependent transcription factor ATF-4 [K04374]
* FOS (108402534): protein c-Fos [K04379]
* FASLG (108401438): tumor necrosis factor ligand superfamily member 6 [K04389]
* RAC1 (108407595): ras-related C3 botulinum toxin substrate 1 isoform X1 [K04392]
* CDC42 (108391531): cell division control protein 42 homolog isoform X1 [K04393]
* CASP7 (108384433): caspase-7 isoform X1 [K04397; EC 3.4.22.60]
* 108398898: caspase 8 [K04398; EC 3.4.22.61]
* MAP3K11 (108402621): mitogen-activated protein kinase kinase kinase 11 isoform X1 [K04419; EC 2.7.11.25]
* MAP3K5 (108401094): mitogen-activated protein kinase kinase kinase 5 isoform X1 [K04426; EC 2.7.11.25]
* MAPK8 (108384893): mitogen-activated protein kinase 8 isoform X1 [K04440; EC 2.7.11.24]
* MAPK10 (108385635): mitogen-activated protein kinase 10 isoform X4 [K04440; EC 2.7.11.24]
* MAPK9 (108396943): mitogen-activated protein kinase 9 isoform X1 [K04440; EC 2.7.11.24]
* MAPK13 (108394635): mitogen-activated protein kinase 13 isoform X1 [K04441; EC 2.7.11.24]
* MAPK14 (108394636): mitogen-activated protein kinase 14 isoform X1 [K04441; EC 2.7.11.24]
* MAPK12 (108395598): mitogen-activated protein kinase 12 isoform X9 [K04441; EC 2.7.11.24]
* MAPK11 (108395610): mitogen-activated protein kinase 11 isoform X1 [K04441; EC 2.7.11.24]
* JUN (108386817): transcription factor Jun [K04448]
* DDIT3 (108409974): DNA damage-inducible transcript 3 protein [K04452]
* DDIT3 (140842979): DNA damage-inducible transcript 3 protein [K04452]
* AKT2 (108390484): RAC-beta serine/threonine-protein kinase isoform X1 [K04456; EC 2.7.11.1]
* AKT3 (108393746): RAC-gamma serine/threonine-protein kinase isoform X2 [K04456; EC 2.7.11.1]
* AKT1 (108397433): RAC-alpha serine/threonine-protein kinase [K04456; EC 2.7.11.1]
* IL1B (108393034): interleukin-1 beta [K04519]
* INS (108402614): insulin [K04526]
* INSR (108404652): insulin receptor isoform X1 [K04527; EC 2.7.10.1]
* SOCS3 (108407802): suppressor of cytokine signaling 3 [K04696]
* BID (108385599): BH3-interacting domain death agonist isoform X1 [K04726]
* RELA (108397005): transcription factor p65 isoform X1 [K04735]
* IL6R (108393946): interleukin-6 receptor subunit alpha isoform X1 [K05055]
* LEPR (108406161): leptin receptor isoform X1 [K05062]
* IL6 (108398622): interleukin-6 [K05405]
* LEP (108395315): leptin isoform X2 [K05424]
* ITCH (108391264): E3 ubiquitin-protein ligase Itchy homolog isoform X1 [K05632; EC 2.3.2.26]
* IRS2 (108403230): insulin receptor substrate 2 isoform X1 [K07187]
* SREBF1 (108388657): sterol regulatory element-binding protein 1 isoform X3 [K07197]
* PRKAA2 (108384981): 5'-AMP-activated protein kinase catalytic subunit alpha-2 isoform X1 [K07198; EC 2.7.11.31]
* PRKAA1 (108408223): 5'-AMP-activated protein kinase catalytic subunit alpha-1 isoform X3 [K07198; EC 2.7.11.31]
* PRKAB2 (108403327): 5'-AMP-activated protein kinase subunit beta-2 [K07199]
* PRKAB1 (108408200): 5'-AMP-activated protein kinase subunit beta-1 isoform X2 [K07199]
* PRKAG1 (108383453): 5'-AMP-activated protein kinase subunit gamma-1 isoform X1 [K07200]
* PRKAG3 (108390518): 5'-AMP-activated protein kinase subunit gamma-3 isoform X1 [K07200]
* PRKAG2 (108405748): 5'-AMP-activated protein kinase subunit gamma-2 isoform X1 [K07200]
* IKBKB (108399795): inhibitor of nuclear factor kappa-B kinase subunit beta isoform X1 [K07209; EC 2.7.11.10]
* PPARA (108406728): peroxisome proliferator-activated receptor alpha isoform X1 [K07294]
* ADIPOQ (108396781): adiponectin [K07296]
* ADIPOR2 (108395655): adiponectin receptor protein 2 isoform X2 [K07297]
* ADIPOR1 (108396313): adiponectin receptor protein 1 [K07297]
* RXRA (108399547): retinoic acid receptor RXR-alpha isoform X1 [K08524]
* PPARG (108394347): peroxisome proliferator-activated receptor gamma isoform X1 [K08530]
* NR1H3 (108388644): oxysterols receptor LXR-alpha isoform X1 [K08536]
* 108393483: cytochrome c-like [K08738]
* CYCS (108396077): cytochrome c [K08738]
* GSK3A (108393369): glycogen synthase kinase-3 alpha isoform X1 [K08822; EC 2.7.11.26]
* ERN1 (108400975): serine/threonine-protein kinase/endoribonuclease IRE1 isoform X1 [K08852; EC 2.7.11.1, 3.1.26.-]
* EIF2AK3 (108410297): eukaryotic translation initiation factor 2-alpha kinase 3 isoform X1 [K08860; EC 2.7.11.1]
* XBP1 (108408450): LOW QUALITY PROTEIN: X-box-binding protein 1 [K09027]
* CEBPA (108384330): CCAAT/enhancer binding protein (C/EBP), alpha [K09055]
* MLX (108386064): MAX-like protein X [K09113]
* MLXIP (108390392): MAX-like protein X [K09113]
* MLXIPL (108398520): MAX-like protein X [K09113]
* 108398727: C-X-C motif chemokine 15-like [K10030]
* CXCL8 (108406440): interleukin-8 isoform X1 [K10030]
* NDUFB11 (108398833): NADH dehydrogenase (ubiquinone) 1 beta subcomplex subunit 11 [K11351]
* NDUFA12 (108393582): NADH dehydrogenase (ubiquinone) 1 alpha subcomplex subunit 12 [K11352]
* NDUFA13 (108395100): NADH dehydrogenase (ubiquinone) 1 alpha subcomplex subunit 13 [K11353]
* PKLR (108407272): pyruvate kinase PKLR isoform X1 [K12406; EC 2.7.1.40]
* TGFB1 (108383720): transforming growth factor beta-1 proprotein isoform X1 [K13375]
* IRS1 (108397189): insulin receptor substrate 1 [K16172]
* BCL2L11 (108394828): bcl-2-like protein 11 isoform X7 [K16341]

Name of this pathway: Non-alcoholic fatty liver disease - Manis javanica (Malayan pangolin)
KEGG pathway mjv04932
Class: Human Diseases > Endocrine and metabolic disease
